IMP biosynthesis via de novo pathway in Pontixanthobacter luteolus

Class: Purine metabolism. Proteins placed by automatic annotation (unreviewed entries).

Sub-pathway: IMP from 5-formamido-1-(5-phospho-D-ribosyl)imidazole-4-carboxamide
Step 1 of 1: IMP cyclohydrolase (EC 3.5.4.10); phosphoribosylaminoimidazolecarboxamide formyltransferase (EC 2.1.2.3). Genes: purH (GRI43_10395, A0A6I4V388)
  IMP + H2O = 5-formamido-1-(5-phospho-D-ribosyl)imidazole-4-carboxamide [RHEA:18445]
  (6R)-10-formyltetrahydrofolate + 5-amino-1-(5-phospho-beta-D-ribosyl)imidazole-4-carboxamide = 5-formamido-1-(5-phospho-D-ribosyl)imidazole-4-carboxamide + (6S)-5,6,7,8-tetrahydrofolate [RHEA:22192]

Sub-pathway: N(1)-(5-phospho-D-ribosyl)glycinamide from 5-phospho-alpha-D-ribose 1-diphosphate
Step 1 of 2: amidophosphoribosyltransferase (EC 2.4.2.14). Genes: purF (GRI43_03525, A0A6I4V268)
  5-phospho-beta-D-ribosylamine + L-glutamate + diphosphate = 5-phospho-alpha-D-ribose 1-diphosphate + L-glutamine + H2O [RHEA:14905]
Step 2 of 2: phosphoribosylamine--glycine ligase (EC 6.3.4.13). Genes: purD (GRI43_10590, A0A6I4V0N2)
  5-phospho-beta-D-ribosylamine + glycine + ATP = N(1)-(5-phospho-beta-D-ribosyl)glycinamide + ADP + phosphate + H(+) [RHEA:17453]

Sub-pathway: N(2)-formyl-N(1)-(5-phospho-D-ribosyl)glycinamide from N(1)-(5-phospho-D-ribosyl)glycinamide (10-formyl THF route)
Step 1 of 1: phosphoribosylglycinamide formyltransferase 1 (EC 2.1.2.2). Genes: purN (GRI43_01800, A0A6I4UX25)
  N(1)-(5-phospho-beta-D-ribosyl)glycinamide + (6R)-10-formyltetrahydrofolate = N(2)-formyl-N(1)-(5-phospho-beta-D-ribosyl)glycinamide + (6S)-5,6,7,8-tetrahydrofolate + H(+) [RHEA:15053]

Sub-pathway: N(2)-formyl-N(1)-(5-phospho-D-ribosyl)glycinamide from N(1)-(5-phospho-D-ribosyl)glycinamide (formate route)
Step 1 of 1: phosphoribosylglycinamide formyltransferase 2 (EC 6.3.1.21). Genes: purT (GRI43_12400, A0A6I4V1M2)
  N(1)-(5-phospho-beta-D-ribosyl)glycinamide + formate + ATP = N(2)-formyl-N(1)-(5-phospho-beta-D-ribosyl)glycinamide + ADP + phosphate + H(+) [RHEA:24829]

Sub-pathway: 5-amino-1-(5-phospho-D-ribosyl)imidazole from N(2)-formyl-N(1)-(5-phospho-D-ribosyl)glycinamide
Step 1 of 2: phosphoribosylformylglycinamidine synthase (EC 6.3.5.3). Genes: purL (GRI43_04920, A0A6I4UXX1), purS (GRI43_06680, A0A6I4V522)
  N(2)-formyl-N(1)-(5-phospho-beta-D-ribosyl)glycinamide + L-glutamine + ATP + H2O = 2-formamido-N(1)-(5-O-phospho-beta-D-ribosyl)acetamidine + L-glutamate + ADP + phosphate + H(+) [RHEA:17129]
Step 1 of 2: phosphoribosylformylglycinamidine synthase (EC 6.3.5.3); glutaminase (EC 3.5.1.2). Genes: purQ (GRI43_06685, A0A6I4UZI3)
  N(2)-formyl-N(1)-(5-phospho-beta-D-ribosyl)glycinamide + L-glutamine + ATP + H2O = 2-formamido-N(1)-(5-O-phospho-beta-D-ribosyl)acetamidine + L-glutamate + ADP + phosphate + H(+) [RHEA:17129]
  L-glutamine + H2O = L-glutamate + NH4(+) [RHEA:15889]
Step 2 of 2: phosphoribosylformylglycinamidine cyclo-ligase (EC 6.3.3.1). Genes: purM (GRI43_01805, A0A6I4UZC7)
  2-formamido-N(1)-(5-O-phospho-beta-D-ribosyl)acetamidine + ATP = 5-amino-1-(5-phospho-beta-D-ribosyl)imidazole + ADP + phosphate + H(+) [RHEA:23032]

Sub-pathway: 5-amino-1-(5-phospho-D-ribosyl)imidazole-4-carboxylate from 5-amino-1-(5-phospho-D-ribosyl)imidazole (N5-CAIR route)
Step 1 of 2: 5-(carboxyamino)imidazole ribonucleotide synthase (EC 6.3.4.18). Genes: purK (GRI43_11385, A0A6I4V2J6)
  5-amino-1-(5-phospho-beta-D-ribosyl)imidazole + hydrogencarbonate + ATP = 5-carboxyamino-1-(5-phospho-D-ribosyl)imidazole + ADP + phosphate + 2 H(+) [RHEA:19317]
Step 2 of 2: 5-(carboxyamino)imidazole ribonucleotide mutase (EC 5.4.99.18). Genes: purE (GRI43_11390, A0A6I4V140)
  5-carboxyamino-1-(5-phospho-D-ribosyl)imidazole + H(+) = 5-amino-1-(5-phospho-D-ribosyl)imidazole-4-carboxylate [RHEA:13193]

Sub-pathway: 5-amino-1-(5-phospho-D-ribosyl)imidazole-4-carboxamide from 5-amino-1-(5-phospho-D-ribosyl)imidazole-4-carboxylate
Step 1 of 2: phosphoribosylaminoimidazolesuccinocarboxamide synthase (EC 6.3.2.6). Genes: purC (GRI43_06670, A0A6I4V2J1)
  5-amino-1-(5-phospho-D-ribosyl)imidazole-4-carboxylate + L-aspartate + ATP = (2S)-2-[5-amino-1-(5-phospho-beta-D-ribosyl)imidazole-4-carboxamido]succinate + ADP + phosphate + 2 H(+) [RHEA:22628]
Step 2 of 2: adenylosuccinate lyase (EC 4.3.2.2). Genes: GRI43_03010 (A0A6I4UXR3)
  N(6)-(1,2-dicarboxyethyl)-AMP = fumarate + AMP [RHEA:16853]
  (2S)-2-[5-amino-1-(5-phospho-beta-D-ribosyl)imidazole-4-carboxamido]succinate = 5-amino-1-(5-phospho-beta-D-ribosyl)imidazole-4-carboxamide + fumarate [RHEA:23920]

Sub-pathway: formate from 10-formyl-5,6,7,8-tetrahydrofolate
Step 1 of 1: formyltetrahydrofolate deformylase (EC 3.5.1.10). Genes: purU (GRI43_12425, A0A6I4V2P1)
  (6R)-10-formyltetrahydrofolate + H2O = (6S)-5,6,7,8-tetrahydrofolate + formate + H(+) [RHEA:19833]
